L-proline degradation into L-glutamate in Bacillus anthracis

Class: Amino-acid degradation. Proteins placed by automatic annotation (unreviewed entries).

Sub-pathway: L-glutamate from L-proline
Step 1 of 2: proline dehydrogenase (EC 1.5.5.2). Genes: BA_5253 (A0A1T3V9V5), GBAA_5253 (A0A6L8P925)
  L-proline + a quinone = (S)-1-pyrroline-5-carboxylate + a quinol + H(+) [RHEA:23784]
